Lipoate biosynthesis in Thermacetogenium phaeum DSM 12270

Genome GCF_000305935.1 (Clostridia); 1 of 3 orthologous groups present.

- LplA, Lipoate-protein ligase A (COG0095; EC 6.3.1.20): TPH_RS08550 (WP_015050800.1, 334 aa), TPH_RS09685 (WP_015051020.1, 329 aa), TPH_RS09710 (WP_015051025.1, 368 aa), TPH_RS09720 (WP_015051027.1, 317 aa)
Not found in this genome: LipA (COG0320), LipB (COG0321)
